Chorismate biosynthesis in Flavobacterium caseinilyticum

Class: Metabolic intermediate biosynthesis. Proteins placed by automatic annotation (unreviewed entries).

Sub-pathway: chorismate from D-erythrose 4-phosphate and phosphoenolpyruvate
Step 3 of 7: 3-dehydroquinate dehydratase (EC 4.2.1.10). Genes: aroQ (E0F89_12505, A0A4R5AQ61)
  3-dehydroquinate = 3-dehydroshikimate + H2O [RHEA:21096]
Step 5 of 7: shikimate kinase (EC 2.7.1.71). Genes: aroK (E0F89_12915, A0A4R5ATV2)
  shikimate + ATP = 3-phosphoshikimate + ADP + H(+) [RHEA:13121]
Step 6 of 7: 3-phosphoshikimate 1-carboxyvinyltransferase (EC 2.5.1.19). Genes: aroA (E0F89_08565, A0A4R5AX14)
  3-phosphoshikimate + phosphoenolpyruvate = 5-O-(1-carboxyvinyl)-3-phosphoshikimate + phosphate [RHEA:21256]
Step 7 of 7: chorismate synthase (EC 4.2.3.5). Genes: aroC (E0F89_04615, A0A4R5AXU8)
  5-O-(1-carboxyvinyl)-3-phosphoshikimate = chorismate + phosphate [RHEA:21020]
